# DNA damage response > homologous recombination repair (HR) > Smc5-Smc6 complex > NSE2-SMC5-SMC6 subcomplex

Organism: Erigeron canadensis
Source: MapMan bin assignment (PLAZA 5.0)

DNA damage response > homologous recombination repair (HR) > Smc5-Smc6 complex > NSE2-SMC5-SMC6 subcomplex > component SMC5 (1):
- ECA248G2604

DNA damage response > homologous recombination repair (HR) > Smc5-Smc6 complex > NSE2-SMC5-SMC6 subcomplex > component SMC6 (1):
ECA232G0935

DNA damage response > homologous recombination repair (HR) > Smc5-Smc6 complex > NSE2-SMC5-SMC6 subcomplex > SUMO-ligase component HYP2/NSE2 (1):
ECA234G0004

Identifier: 14.3.6.1
Parent bin: DNA damage response > homologous recombination repair (HR) > Smc5-Smc6 complex
Child terms with annotated genes: DNA damage response > homologous recombination repair (HR) > Smc5-Smc6 complex > NSE2-SMC5-SMC6 subcomplex > component SMC5 (1); DNA damage response > homologous recombination repair (HR) > Smc5-Smc6 complex > NSE2-SMC5-SMC6 subcomplex > component SMC6 (1); DNA damage response > homologous recombination repair (HR) > Smc5-Smc6 complex > NSE2-SMC5-SMC6 subcomplex > SUMO-ligase component HYP2/NSE2 (1)
